Glycerol degradation via glycerol kinase pathway in Gossypium laxum

Class: Polyol metabolism. Proteins placed by automatic annotation (unreviewed entries).

Sub-pathway: sn-glycerol 3-phosphate from glycerol
Step 1 of 1: glycerol kinase (EC 2.7.1.30). Genes: Golax_003786 (A0A7J9AGI0)
  glycerol + ATP = sn-glycerol 3-phosphate + ADP + H(+) [RHEA:21644]
